Alanine and Aspartate Metabolism in Pseudooceanicola nanhaiensis DSM 18065
Subsystem of EMBL GEMs Pseudooceanicola nanhaiensis DSM 18065, a genome-scale metabolic model of Pseudooceanicola nanhaiensis DSM 18065. It holds 5 reactions and 9 genes.
The model file names no subsystems; reactions are grouped by the subsystem or pathway that their identifiers have in BiGG, VMH, KEGG or MetaCyc, so a group may be only a fragment of its pathway.

1. Alanine racemase, EC 5.1.1.1
   L-Alanine ⇌ D-Alanine  (cytosol)
   Genes: alr

2. L-alanine transaminase, EC 2.6.1.2
   2-Oxoglutarate + L-Alanine ⇌ L-Glutamate + Pyruvate  (cytosol)
   Genes: Q344_RS0106930

3. Aspartate transaminase, EC 2.6.1.1
   2-Oxoglutarate + L-Aspartate ⇌ L-Glutamate + Oxaloacetate  (cytosol)
   Genes: Q344_RS0103015 or Q344_RS0106460 or Q344_RS0108040 or Q344_RS0111260 or Q344_RS24475 or Q344_RS0106930

4. L-asparaginase, EC 3.5.1.38
   L-Asparagine + H2O → L-Aspartate + Ammonium  (cytosol)
   Genes: Q344_RS0108525

5. L-aspartate oxidase, EC 1.4.3.2
   L-Aspartate + H2O + O2 → Hydrogen peroxide + Ammonium + Oxaloacetate  (cytosol)
   Genes: Q344_RS0120975